One subsystem of EMBL GEMs Oceanisphaera psychrotolerans LAM WHM ZC, a genome-scale metabolic model of Oceanisphaera psychrotolerans LAM WHM ZC: 13 reactions and 24 genes.
The model file names no subsystems; reactions are grouped by the subsystem or pathway that their identifiers have in BiGG, VMH, KEGG or MetaCyc, so a group may be only a fragment of its pathway.

1. Alanyl aminopeptidase (cys-gly), EC 3.4.13.18
   Cys-Gly + H2O -> L-Cysteine + Glycine  (cytosol)
   Genes: WP_071471549.1 or WP_071472563.1 or WP_071474117.1

2. Cysteine Desulfhydrase, EC 4.4.1.8
   L-Cysteine + H2O -> Hydrogen sulfide + Ammonium + Pyruvate  (cytosol)
   Genes: WP_071472086.1 or WP_071474177.1

3. Cysteine synthase, EC 2.5.1.65
   O-Acetyl-L-serine + Hydrogen sulfide -> Acetate + L-Cysteine + H+  (cytosol)
   Genes: WP_071471826.1 or WP_071472394.1 or WP_071473932.1

4. D-cysteine desulfhydrase, EC 4.4.1.15
   D-Cysteine + H2O -> Hydrogen sulfide + Ammonium + Pyruvate  (cytosol)
   Genes: WP_071474177.1

5. Sulfate adenyltransferase, EC 2.7.7.4
   ATP + GTP + H2O + Sulfate -> Adenosine 5'-phosphosulfate + GDP + Phosphate + Diphosphate  (cytosol)
   Genes: WP_071474207.1 or (WP_071473444.1 and WP_083399164.1)

6. Adenylyl-sulfate kinase, EC 2.7.1.25
   Adenosine 5'-phosphosulfate + ATP -> ADP + H+ + 3'-Phosphoadenylyl sulfate  (cytosol)
   Genes: WP_071473488.1

7. Phosphoadenylyl-sulfate reductase (thioredoxin), EC 1.8.4.8
   3'-Phosphoadenylyl sulfate + Reduced thioredoxin -> 2 H+ + Adenosine 3',5'-bisphosphate + Sulfite + Oxidized thioredoxin  (cytosol)
   Genes: WP_071472361.1 or WP_071472640.1 or WP_071473513.1 or (WP_071472361.1 and WP_071472640.1) or (WP_071472640.1 and WP_071473513.1)

8. 3',5'-bisphosphate nucleotidase, EC 3.1.3.7
   H2O + Adenosine 3',5'-bisphosphate -> AMP + Phosphate  (cytosol)
   Genes: WP_071471409.1

9. Sulfite reductase  NADPH2, EC 1.8.1.2
   5 H+ + 3 NADPH + Sulfite -> 3 H2O + Hydrogen sulfide + 3 NADP+  (cytosol)
   Genes: WP_071471453.1 or (WP_071472641.1 and WP_071472652.1)

10. Phosphoadenylyl-sulfate reductase (glutaredoxin), EC 1.8.4.8
   Glutaredoxin (reduced) + 3'-Phosphoadenylyl sulfate -> Glutaredoxin (oxidized) + 2 H+ + Adenosine 3',5'-bisphosphate + Sulfite  (cytosol)
   Genes: WP_071471239.1 or WP_071471778.1 or WP_071472560.1 or WP_071472640.1 or (WP_071471239.1 and WP_071472640.1) or (WP_071471778.1 and WP_071472640.1) or (WP_071472560.1 and WP_071472640.1)

11. Serine O-acetyltransferase, EC 2.3.1.30
   Acetyl-CoA + L-Serine <-> O-Acetyl-L-serine + CoA  (cytosol)
   Genes: WP_071472679.1

12. O-acetyl-L-serine sulfhydrylase, EC 2.5.1.47
   O-Acetyl-L-serine + Thiosulfate -> Acetate + S-Sulfo-L-cysteine  (cytosol)
   Genes: WP_071473331.1 or WP_071473932.1

13. S-sulfo-L-cysteine sulfite lyase
   2 Reduced glutathione + S-Sulfo-L-cysteine -> L-Cysteine + Oxidized glutathione + H+ + Sulfite  (cytosol)

Subsystem: Cysteine Metabolism